Organism: Nonlabens agnitus. Proteins placed by automatic annotation (unreviewed entries).

Sub-pathway: GMP from XMP (L-Gln route)
Step 1 of 1: GMP synthase (glutamine-hydrolyzing) (EC 6.3.5.2). Genes: guaA (BST86_02305, A0A2S9WR78)
  XMP + L-glutamine + ATP + H2O = GMP + L-glutamate + AMP + diphosphate + 2 H(+) [RHEA:11680]

Pathway: GMP biosynthesis (purine metabolism) in Nonlabens agnitus.
